One subsystem of Limnobacter_thiooxidans (zimmermann-kogadeeva-group/Practical_Metabolic_modelling), a genome-scale metabolic model of Limnobacter thiooxidans: 52 reactions and 23 genes.
The model file names no subsystems; reactions are grouped by the subsystem or pathway that their identifiers have in BiGG, VMH, KEGG or MetaCyc, so a group may be only a fragment of its pathway.

1. Acyl-CoA dehydrogenase (octadecanoyl-CoA)
   Flavin adenine dinucleotide oxidized + Stearoyl-CoA (n-C18:0CoA) <-> Flavin adenine dinucleotide reduced + Trans-Octadec-2-enoyl-CoA  (cytosol)
   Genes: contig_1_1106 or contig_1_417

2. 3-hydroxyacyl-CoA dehydratase (3-hydroxyoctadecanoyl-CoA), EC 4.2.1.134, 4.2.1.17
   (S)-3-Hydroxyoctadecanoyl-CoA <-> H2O + Trans-Octadec-2-enoyl-CoA  (cytosol)
   Genes: contig_1_2397

3. 3-hydroxyacyl-CoA dehydrogenase (3-oxooctadecanoyl-CoA), EC 1.1.1.35
   (S)-3-Hydroxyoctadecanoyl-CoA + Nicotinamide adenine dinucleotide -> 3-Oxooctadecanoyl-CoA + H+ + Nicotinamide adenine dinucleotide - reduced  (cytosol)
   Genes: contig_1_2397

4. Acetyl-CoA acyltransferase (hexadecanoyl-CoA), (r)
   3-Oxooctadecanoyl-CoA + Coenzyme A <-> Acetyl-CoA + Palmitoyl-CoA (n-C16:0CoA)  (cytosol)
   Genes: contig_1_1596 or contig_1_2452

5. Acetyl-CoA C-acetyltransferase, EC 2.3.1.9
   2 Acetyl-CoA <-> Acetoacetyl-CoA + Coenzyme A  (cytosol)
   Genes: contig_1_1596 or contig_1_1694 or contig_1_1698 or contig_1_1836 or contig_1_2452 or contig_1_420

6. 3-hydroxyacyl-CoA dehydrogenase (acetoacetyl-CoA), EC 1.1.1.35
   Acetoacetyl-CoA + H+ + Nicotinamide adenine dinucleotide - reduced <-> (S)-3-Hydroxybutanoyl-CoA + Nicotinamide adenine dinucleotide  (cytosol)
   Genes: contig_1_1591

7. 3-hydroxyacyl-CoA dehydratase (3-hydroxybutanoyl-CoA), EC 4.2.1.150, 4.2.1.17, 4.2.1.55
   (S)-3-Hydroxybutanoyl-CoA <-> Crotonoyl-CoA + H2O  (cytosol)
   Genes: contig_1_2397

8. 3-hydroxyacyl-CoA dehydrogenase (acetoacetyl-CoA), EC 1.1.1.35
   (S)-3-Hydroxybutanoyl-CoA + Nicotinamide adenine dinucleotide -> Acetoacetyl-CoA + H+ + Nicotinamide adenine dinucleotide - reduced  (cytosol)
   Genes: contig_1_1591

9. 3-ketoacyl-CoA thiolase, EC 2.3.1.9
   Acetoacetyl-CoA + Coenzyme A -> 2 Acetyl-CoA  (cytosol)
   Genes: contig_1_1596

10. Acetyl-CoA C-acyltransferase (butanoyl-CoA) (r), EC 2.3.1.16, 2.3.1.9
   Acetyl-CoA + Butanoyl-CoA <-> 3-Oxohexanoyl-CoA + Coenzyme A  (cytosol)
   Genes: contig_1_2452 or contig_1_420

11. 3-ketoacyl-CoA thiolase
   3-Oxohexanoyl-CoA + Coenzyme A -> Acetyl-CoA + Butanoyl-CoA  (cytosol)
   Genes: contig_1_1596

12. Acetyl-CoA C-acyltransferase (hexanoyl-CoA) (r), EC 2.3.1.9
   Acetyl-CoA + Hexanoyl-CoA (n-C6:0CoA) <-> 3-Oxooctanoyl-CoA + Coenzyme A  (cytosol)
   Genes: contig_1_2452 or contig_1_420

13. 3-ketoacyl-CoA thiolase
   3-Oxooctanoyl-CoA + Coenzyme A -> Acetyl-CoA + Hexanoyl-CoA (n-C6:0CoA)  (cytosol)
   Genes: contig_1_1596

14. Acetyl-CoA C-acyltransferase (octanoyl-CoA) (r), EC 2.3.1.16, 2.3.1.9
   Acetyl-CoA + Octanoyl-CoA (n-C8:0CoA) <-> 3-Oxodecanoyl-CoA + Coenzyme A  (cytosol)
   Genes: contig_1_2452 or contig_1_420

15. 3-ketoacyl-CoA thiolase
   3-Oxodecanoyl-CoA + Coenzyme A -> Acetyl-CoA + Octanoyl-CoA (n-C8:0CoA)  (cytosol)
   Genes: contig_1_1596

16. Acetyl-CoA C-acyltransferase (decanoyl-CoA) (r), EC 2.3.1.9
   Acetyl-CoA + Decanoyl-CoA (n-C10:0CoA) <-> 3-Oxododecanoyl-CoA + Coenzyme A  (cytosol)
   Genes: contig_1_2452 or contig_1_420

17. 3-ketoacyl-CoA thiolase
   3-Oxododecanoyl-CoA + Coenzyme A -> Acetyl-CoA + Decanoyl-CoA (n-C10:0CoA)  (cytosol)
   Genes: contig_1_1596

18. Acetyl-CoA C-acyltransferase (dodecanoyl-CoA) (r), EC 2.3.1.16, 2.3.1.9
   Acetyl-CoA + Dodecanoyl-CoA (n-C12:0CoA) <-> 3-Oxotetradecanoyl-CoA + Coenzyme A  (cytosol)
   Genes: contig_1_2452

19. 3-ketoacyl-CoA thiolase
   3-Oxotetradecanoyl-CoA + Coenzyme A -> Acetyl-CoA + Dodecanoyl-CoA (n-C12:0CoA)  (cytosol)
   Genes: contig_1_1596

20. Acetyl-CoA C-acyltransferase (tetradecanoyl-CoA) (r), EC 2.3.1.155, 2.3.1.16, 2.3.1.9
   Acetyl-CoA + Tetradecanoyl-CoA (n-C14:0CoA) <-> 3-Oxohexadecanoyl-CoA + Coenzyme A  (cytosol)
   Genes: contig_1_2452 or contig_1_420

21. 3-ketoacyl-CoA thiolase
   3-Oxohexadecanoyl-CoA + Coenzyme A -> Acetyl-CoA + Tetradecanoyl-CoA (n-C14:0CoA)  (cytosol)
   Genes: contig_1_1596

22. Acetyl-CoA carboxylase, EC 6.4.1.2
   Acetyl-CoA + ATP + Bicarbonate -> ADP + H+ + Malonyl CoA + Phosphate  (cytosol)
   Genes: contig_1_2703 or contig_1_278 or (contig_1_1178 and contig_1_1345 and contig_1_2323) or (contig_1_1178 and contig_1_2322 and contig_1_2323) or (contig_1_1345 and contig_1_2322 and contig_1_2323) or (contig_1_1178 and contig_1_1345 and contig_1_2322 and contig_1_2323)

23. Malonyl-CoA-ACP transacylase, EC 2.3.1.-, 2.3.1.0, 2.3.1.39, 2.3.1.85, 2.3.1.86
   Acyl carrier protein + Malonyl CoA <-> Coenzyme A + Malonyl-[acyl-carrier protein]  (cytosol)
   Genes: contig_1_2786 or (contig_1_1412 and contig_1_1414)

24. Acetyl-CoA:oxalate CoA-transferase
   Acetyl-CoA + Oxalate <-> Acetate + Oxalyl-CoA  (cytosol)
   Genes: contig_1_621

25. Acetyl-CoA C-acyltransferase (3-oxovaleryl-CoA)
   Acetyl-CoA + Propanoyl-CoA <-> 3-Ocopentanoyl-CoA + Coenzyme A  (cytosol)
   Genes: contig_1_1596 or contig_1_2452

26. 3-hydroxyacyl-CoA dehydrogenase (3-hydroxyacyl-CoA dehydrogenase (3-oxovaleryl-CoA))
   3-Ocopentanoyl-CoA + H+ + Nicotinamide adenine dinucleotide - reduced <-> 3-Hydroxypentoyl-CoA + Nicotinamide adenine dinucleotide  (cytosol)
   Genes: contig_1_1591

27. 3-hydroxyacyl-CoA dehydratase (3-hydroxypentanoyl-CoA)
   3-Hydroxypentoyl-CoA <-> H2O + Pent-2-enoyl-CoA  (cytosol)
   Genes: contig_1_2397

28. Acyl-CoA dehydrogenase (tetradecanoyl-CoA), EC 1.3.3.6, 1.3.8.7, 1.3.8.8, 1.3.8.9, 1.3.99.-, 1.3.99.3
   Flavin adenine dinucleotide oxidized + Tetradecanoyl-CoA (n-C14:0CoA) <-> Flavin adenine dinucleotide reduced + Trans-Tetradec-2-enoyl-CoA  (cytosol)
   Genes: contig_1_1106 or contig_1_169 or contig_1_679

29. 3-hydroxyacyl-CoA dehydratase (3-hydroxytetradecanoyl-CoA), EC 4.2.1.17, 4.2.1.74
   (S)-3-Hydroxytetradecanoyl-CoA <-> H2O + Trans-Tetradec-2-enoyl-CoA  (cytosol)
   Genes: contig_1_2397

30. 3-hydroxyacyl-CoA dehydrogenase (3-oxohexadecanoyl-CoA), EC 1.1.1.211, 1.1.1.35
   3-Oxohexadecanoyl-CoA + H+ + Nicotinamide adenine dinucleotide - reduced <-> (S)-3-Hydroxyhexadecanoyl-CoA + Nicotinamide adenine dinucleotide  (cytosol)
   Genes: contig_1_419

31. 3-hydroxyacyl-CoA dehydratase (3-hydroxyhexadecanoyl-CoA), EC 4.2.1.17, 4.2.1.74
   (S)-3-Hydroxyhexadecanoyl-CoA <-> H2O + Trans-Hexadec-2-enoyl-CoA  (cytosol)
   Genes: contig_1_2397

32. Acyl-CoA dehydrogenase (hexadecanoyl-CoA), EC 1.3.3.6, 1.3.8.7, 1.3.8.8, 1.3.8.9, 1.3.99.-, 1.3.99.3
   Flavin adenine dinucleotide oxidized + Palmitoyl-CoA (n-C16:0CoA) <-> Flavin adenine dinucleotide reduced + Trans-Hexadec-2-enoyl-CoA  (cytosol)
   Genes: contig_1_1106 or contig_1_417

33. 3-hydroxyacyl-CoA dehydrogenase (3-oxohexadecanoyl-CoA), EC 1.1.1.211, 1.1.1.35
   (S)-3-Hydroxyhexadecanoyl-CoA + Nicotinamide adenine dinucleotide -> 3-Oxohexadecanoyl-CoA + H+ + Nicotinamide adenine dinucleotide - reduced  (cytosol)
   Genes: contig_1_1591

34. Acyl-CoA dehydrogenase (dodecanoyl-CoA), EC 1.3.3.6, 1.3.8.7, 1.3.8.8, 1.3.99.-, 1.3.99.3
   Dodecanoyl-CoA (n-C12:0CoA) + Flavin adenine dinucleotide oxidized <-> Trans-Dodec-2-enoyl-CoA + Flavin adenine dinucleotide reduced  (cytosol)
   Genes: contig_1_1106 or contig_1_169 or contig_1_679

35. 3-hydroxyacyl-CoA dehydratase (3-hydroxydodecanoyl-CoA), EC 4.2.1.17, 4.2.1.74
   (S)-3-Hydroxydodecanoyl-CoA <-> Trans-Dodec-2-enoyl-CoA + H2O  (cytosol)
   Genes: contig_1_2397

36. 3-hydroxyacyl-CoA dehydrogenase (3-oxotetradecanoyl-CoA), EC 1.1.1.211, 1.1.1.35
   3-Oxotetradecanoyl-CoA + H+ + Nicotinamide adenine dinucleotide - reduced <-> (S)-3-Hydroxytetradecanoyl-CoA + Nicotinamide adenine dinucleotide  (cytosol)
   Genes: contig_1_419

37. 3-hydroxyacyl-CoA dehydrogenase (3-oxotetradecanoyl-CoA), EC 1.1.1.211, 1.1.1.35
   (S)-3-Hydroxytetradecanoyl-CoA + Nicotinamide adenine dinucleotide -> 3-Oxotetradecanoyl-CoA + H+ + Nicotinamide adenine dinucleotide - reduced  (cytosol)
   Genes: contig_1_1591

38. Acyl-CoA dehydrogenase (decanoyl-CoA), EC 1.3.99.3
   Decanoyl-CoA (n-C10:0CoA) + Flavin adenine dinucleotide oxidized <-> Trans-Dec-2-enoyl-CoA + Flavin adenine dinucleotide reduced  (cytosol)
   Genes: contig_1_1106 or contig_1_169 or contig_1_679

39. 3-hydroxyacyl-CoA dehydratase (3-hydroxydecanoyl-CoA), EC 4.2.1.17, 4.2.1.74
   (S)-3-Hydroxydecanoyl-CoA <-> Trans-Dec-2-enoyl-CoA + H2O  (cytosol)
   Genes: contig_1_2397

40. 3-hydroxyacyl-CoA dehydrogenase (3-oxododecanoyl-CoA), EC 1.1.1.211, 1.1.1.35
   3-Oxododecanoyl-CoA + H+ + Nicotinamide adenine dinucleotide - reduced <-> (S)-3-Hydroxydodecanoyl-CoA + Nicotinamide adenine dinucleotide  (cytosol)
   Genes: contig_1_419

41. 3-hydroxyacyl-CoA dehydrogenase (3-oxododecanoyl-CoA), EC 1.1.1.211, 1.1.1.35
   (S)-3-Hydroxydodecanoyl-CoA + Nicotinamide adenine dinucleotide -> 3-Oxododecanoyl-CoA + H+ + Nicotinamide adenine dinucleotide - reduced  (cytosol)
   Genes: contig_1_1591

42. Acyl-CoA dehydrogenase (octanoyl-CoA), EC 1.3.3.6, 1.3.8.7, 1.3.8.8, 1.3.99.-, 1.3.99.3
   Flavin adenine dinucleotide oxidized + Octanoyl-CoA (n-C8:0CoA) <-> Flavin adenine dinucleotide reduced + Trans-Oct-2-enoyl-CoA  (cytosol)
   Genes: contig_1_1106 or contig_1_679

43. 3-hydroxyacyl-CoA dehydratase (3-hydroxyoctanoyl-CoA), EC 4.2.1.17, 4.2.1.74
   (S)-3-Hydroxyoctanoyl-CoA <-> H2O + Trans-Oct-2-enoyl-CoA  (cytosol)
   Genes: contig_1_2397

44. 3-hydroxyacyl-CoA dehydrogenase (3-oxodecanoyl-CoA), EC 1.1.1.211, 1.1.1.35
   3-Oxodecanoyl-CoA + H+ + Nicotinamide adenine dinucleotide - reduced <-> (S)-3-Hydroxydecanoyl-CoA + Nicotinamide adenine dinucleotide  (cytosol)
   Genes: contig_1_419

45. 3-hydroxyacyl-CoA dehydrogenase (3-oxodecanoyl-CoA), EC 1.1.1.211, 1.1.1.35
   (S)-3-Hydroxydecanoyl-CoA + Nicotinamide adenine dinucleotide -> 3-Oxodecanoyl-CoA + H+ + Nicotinamide adenine dinucleotide - reduced  (cytosol)
   Genes: contig_1_1591

46. Acyl-CoA dehydrogenase (hexanoyl-CoA), EC 1.3.99.3
   Flavin adenine dinucleotide oxidized + Hexanoyl-CoA (n-C6:0CoA) <-> Flavin adenine dinucleotide reduced + Trans-Hex-2-enoyl-CoA  (cytosol)
   Genes: contig_1_1106 or contig_1_679

47. 3-hydroxyacyl-CoA dehydratase (3-hydroxyhexanoyl-CoA), EC 4.2.1.17, 4.2.1.74
   (S)-3-Hydroxyhexanoyl-CoA <-> H2O + Trans-Hex-2-enoyl-CoA  (cytosol)
   Genes: contig_1_2397

48. 3-hydroxyacyl-CoA dehydrogenase (3-oxooctanoyl-CoA), EC 1.1.1.211, 1.1.1.35
   3-Oxooctanoyl-CoA + H+ + Nicotinamide adenine dinucleotide - reduced <-> (S)-3-Hydroxyoctanoyl-CoA + Nicotinamide adenine dinucleotide  (cytosol)
   Genes: contig_1_419

49. 3-hydroxyacyl-CoA dehydrogenase (3-oxooctanoyl-CoA), EC 1.1.1.211, 1.1.1.35
   (S)-3-Hydroxyoctanoyl-CoA + Nicotinamide adenine dinucleotide -> 3-Oxooctanoyl-CoA + H+ + Nicotinamide adenine dinucleotide - reduced  (cytosol)
   Genes: contig_1_1591

50. Acyl-CoA dehydrogenase (butanoyl-CoA), EC 1.3.3.6, 1.3.8.1, 1.3.8.7, 1.3.99.-, 1.3.99.3
   Butanoyl-CoA + Flavin adenine dinucleotide oxidized -> Crotonoyl-CoA + Flavin adenine dinucleotide reduced  (cytosol)
   Genes: contig_1_1106

51. 3-hydroxyacyl-CoA dehydrogenase (3-oxohexanoyl-CoA), EC 1.1.1.211, 1.1.1.35
   3-Oxohexanoyl-CoA + H+ + Nicotinamide adenine dinucleotide - reduced <-> (S)-3-Hydroxyhexanoyl-CoA + Nicotinamide adenine dinucleotide  (cytosol)
   Genes: contig_1_419

52. 3-hydroxyacyl-CoA dehydrogenase (3-oxohexanoyl-CoA), EC 1.1.1.211, 1.1.1.35
   (S)-3-Hydroxyhexanoyl-CoA + Nicotinamide adenine dinucleotide -> 3-Oxohexanoyl-CoA + H+ + Nicotinamide adenine dinucleotide - reduced  (cytosol)
   Genes: contig_1_1591

Genes: contig_1_1596, contig_1_1694, contig_1_1698, contig_1_1836, contig_1_2452, contig_1_420, contig_1_2703, contig_1_278, contig_1_1178, contig_1_1345, contig_1_2323, contig_1_2322, contig_1_1106, contig_1_679, contig_1_169, contig_1_417, contig_1_621, contig_1_2397, contig_1_1591, contig_1_419, contig_1_2786, contig_1_1412, contig_1_1414

Subsystem: Membrane Lipid Metabolism